Organism: Bartonella tamiae Th239. Proteins placed by automatic annotation (unreviewed entries).

Sub-pathway: N(2)-acetyl-L-ornithine from L-glutamate
Step 1 of 4: amino-acid N-acetyltransferase (EC 2.3.1.1); glutamate N-acetyltransferase (EC 2.3.1.35). Genes: argJ (ME5_00869, J0ZPG6)
  L-glutamate + acetyl-CoA = N-acetyl-L-glutamate + CoA + H(+) [RHEA:24292]
  N(2)-acetyl-L-ornithine + L-glutamate = N-acetyl-L-glutamate + L-ornithine [RHEA:15349]
Step 2 of 4: acetylglutamate kinase (EC 2.7.2.8). Genes: argB (ME5_00382, J1K1U7)
  N-acetyl-L-glutamate + ATP = N-acetyl-L-glutamyl 5-phosphate + ADP [RHEA:14629]
Step 3 of 4: N-acetyl-gamma-glutamyl-phosphate reductase (EC 1.2.1.38). Genes: argC (ME5_01407, J0QSL0)
  N-acetyl-L-glutamate 5-semialdehyde + phosphate + NADP(+) = N-acetyl-L-glutamyl 5-phosphate + NADPH + H(+) [RHEA:21588]
Step 4 of 4: acetylornithine transaminase (EC 2.6.1.11). Genes: argD (ME5_00559, J1K199)
  N(2)-acetyl-L-ornithine + 2-oxoglutarate = N-acetyl-L-glutamate 5-semialdehyde + L-glutamate [RHEA:18049]

Sub-pathway: carbamoyl phosphate from bicarbonate
Step 1 of 1: carbamoyl-phosphate synthase (glutamine-hydrolyzing) (EC 6.3.5.5). Genes: carA (ME5_01709, J0ZL76)
  hydrogencarbonate + L-glutamine + 2 ATP + H2O = carbamoyl phosphate + L-glutamate + 2 ADP + phosphate + 2 H(+) [RHEA:18633]
  L-glutamine + H2O = L-glutamate + NH4(+) [RHEA:15889]
Step 1 of 1: carbamoyl-phosphate synthase (glutamine-hydrolyzing) (EC 6.3.5.5); carbamoyl-phosphate synthase (ammonia) (EC 6.3.4.16). Genes: carB (ME5_01710, J0R0V2)
  hydrogencarbonate + L-glutamine + 2 ATP + H2O = carbamoyl phosphate + L-glutamate + 2 ADP + phosphate + 2 H(+) [RHEA:18633]
  hydrogencarbonate + NH4(+) + 2 ATP = carbamoyl phosphate + 2 ADP + phosphate + 2 H(+) [RHEA:18029]

Sub-pathway: L-arginine from L-ornithine and carbamoyl phosphate
Step 2 of 3: argininosuccinate synthase (EC 6.3.4.5). Genes: argG (ME5_00320, J0ZQQ7)
  L-citrulline + L-aspartate + ATP = 2-(N(omega)-L-arginino)succinate + AMP + diphosphate + H(+) [RHEA:10932]
Step 3 of 3: argininosuccinate lyase (EC 4.3.2.1). Genes: argH (ME5_00328, J0QY32)
  2-(N(omega)-L-arginino)succinate = fumarate + L-arginine [RHEA:24020]

Pathway: L-arginine biosynthesis (amino-acid biosynthesis) in Bartonella tamiae Th239.
